Organism: Oryza sativa Japonica Group
Source: MapMan bin assignment (MapMan store resource 541)

Genes assigned to this bin (4):
- LOC4330742 (membrane-anchored ubiquitin-fold protein 3-like)
- LOC4340533 (membrane-anchored ubiquitin-fold protein 2-like)
- LOC4333160 (membrane-anchored ubiquitin-fold protein 1-like)
- LOC4335685 (membrane-anchored ubiquitin-fold protein 4-like)

MapMan bin: Protein homeostasis > ubiquitin-proteasome system > ubiquitin-fold protein conjugation > MUB conjugation > ubiquitin-fold protein (MUB)
Identifier: 19.2.2.5.1
Parent bin: Protein homeostasis > ubiquitin-proteasome system > ubiquitin-fold protein conjugation > MUB conjugation
